TRNA-queuosine biosynthesis in Sediminicola luteus

Class: tRNA modification. Proteins placed by automatic annotation (unreviewed entries).

Member: tRNA-guanosine(34) preQ1 transglycosylase (EC 2.4.2.29). Genes: tgt (B7P33_15375, A0A2A4G747)
  7-aminomethyl-7-carbaguanine + guanosine(34) in tRNA = 7-aminomethyl-7-carbaguanosine(34) in tRNA + guanine [RHEA:24104]
Member: S-adenosylmethionine:tRNA ribosyltransferase-isomerase (EC 2.4.99.17). Genes: queA (B7P33_14180, A0A2A4G4J5)
  7-aminomethyl-7-carbaguanosine(34) in tRNA + S-adenosyl-L-methionine = epoxyqueuosine(34) in tRNA + adenine + L-methionine + 2 H(+) [RHEA:32155]
Member: epoxyqueuosine reductase (EC 1.17.99.6). Genes: queG (B7P33_13460, A0A2A4G5G7)
  epoxyqueuosine(34) in tRNA + AH2 = queuosine(34) in tRNA + A + H2O [RHEA:32159]
